Fatty acid biosynthesis in Eikenella longinqua

Class: Lipid metabolism. Proteins placed by automatic annotation (unreviewed entries).

Member: enoyl-[acyl-carrier-protein] reductase (NADH) (EC 1.3.1.9). Genes: A7P95_08055 (A0A1A9RWQ9)
  a 2,3-saturated acyl-[ACP] + NAD(+) = a (2E)-enoyl-[ACP] + NADH + H(+) [RHEA:10240]
Member: beta-ketoacyl-[acyl-carrier-protein] synthase III (EC 2.3.1.180). Genes: fabH (A7P95_06190, A0A1A9RXA1)
  malonyl-[ACP] + acetyl-CoA + H(+) = 3-oxobutanoyl-[ACP] + CO2 + CoA [RHEA:12080]
Member: 3-hydroxyacyl-[acyl-carrier-protein] dehydratase (EC 4.2.1.59); trans-2-decenoyl-[acyl-carrier-protein] isomerase (EC 5.3.3.14). Genes: fabA (A7P95_00515, A0A1A9S437)
  a (3R)-hydroxyacyl-[ACP] = a (2E)-enoyl-[ACP] + H2O [RHEA:13097]
  (3R)-hydroxydecanoyl-[ACP] = (2E)-decenoyl-[ACP] + H2O [RHEA:41860]
  (2E)-decenoyl-[ACP] = (3Z)-decenoyl-[ACP] [RHEA:23568]
Member: 3-oxoacyl-[acyl-carrier-protein] reductase (EC 1.1.1.100). Genes: fabG (A7P95_08965, A0A1A9RV12)
  a (3R)-hydroxyacyl-[ACP] + NADP(+) = a 3-oxoacyl-[ACP] + NADPH + H(+) [RHEA:17397]
Member: beta-ketoacyl-[acyl-carrier-protein] synthase I (EC 2.3.1.41); beta-ketoacyl-[acyl-carrier-protein] synthase II (EC 2.3.1.179). Genes: A7P95_09330 (A0A1A9RTY0)
  a fatty acyl-[ACP] + malonyl-[ACP] + H(+) = a 3-oxoacyl-[ACP] + holo-[ACP] + CO2 [RHEA:22836]
  (9Z)-hexadecenoyl-[ACP] + malonyl-[ACP] + H(+) = 3-oxo-(11Z)-octadecenoyl-[ACP] + holo-[ACP] + CO2 [RHEA:55040]
Other members. Genes: acpP (A7P95_09325, A0A1A9RTY7), A7P95_07150 (A0A1A9RVC5)
